Protein biosynthesis > mRNA quality control > Exon Junction complex (EJC) > peripheral components > component SRm160
Lotus japonicus, MapMan bin assignment (PLAZA 5.0)

Identifier: 17.3.1.2.2
Parent bin: Protein biosynthesis > mRNA quality control > Exon Junction complex (EJC) > peripheral components

Genes assigned to this bin (1):
- Lj3g0025501
